Arginine and proline metabolism in Vagococcus lutrae LBD1
Subsystem of EMBL GEMs Vagococcus lutrae LBD1, a genome-scale metabolic model of Vagococcus lutrae LBD1. It holds 12 reactions and 9 genes.
The model file names no subsystems; reactions are grouped by the subsystem or pathway that their identifiers have in BiGG, VMH, KEGG or MetaCyc, so a group may be only a fragment of its pathway.

- 2 ATP + L-Glutamine + H2O + Bicarbonate -> 2 ADP + Carbamoyl phosphate + L-Glutamate + 2 H+ + Phosphate in the cytosol. Carbamoyl-phosphate synthase (glutamine-hydrolysing) (EC 6.3.5.5), encoded by WP_023606246.1 and WP_023606247.1.
- Carbamoyl phosphate + Ornithine <-> L-Citrulline + H+ + Phosphate in the cytosol. Ornithine carbamoyltransferase (EC 2.1.3.3), encoded by WP_023606774.1.
- L-Glutamate + 2-keto-4-methylthiobutyrate -> 2-Oxoglutarate + L-Methionine in the cytosol. 2-keto-4-methylthiobutyrate transamination (EC 2.6.1.5, 2.6.1.57), encoded by WP_038100543.1.
- 2-Oxoglutarate + Ornithine -> L-Glutamate + L-Glutamate 5-semialdehyde in the cytosol. Ornithine transaminase (EC 2.6.1.13), no gene assigned.
- L-Glutamate 5-semialdehyde -> 1-Pyrroline-5-carboxylate + H+ + H2O in the cytosol. L-glutamate 5-semialdehyde dehydratase (spontaneous), spontaneous (no gene).
- 1-Pyrroline-5-carboxylate + 2 H+ + NADPH -> NADP+ + L-Proline in the cytosol. Pyrroline-5-carboxylate reductase (EC 1.5.1.2), encoded by WP_023606055.1 or WP_023606396.1.
- 1-Pyrroline-5-carboxylate + 2 H+ + NADH -> NAD+ + L-Proline in the cytosol. Pyrroline-5-carboxylate reductase(nadh) (EC 1.5.99.8), encoded by WP_023606396.1.
- 5-Methylthio-D-ribose + ATP -> ADP + H+ + 5-Methylthio-5-deoxy-D-ribose 1-phosphate in the cytosol. 5-methylthioribose kinase (EC 2.7.1.100), encoded by WP_038100598.1.
- 5-Methylthio-5-deoxy-D-ribose 1-phosphate <-> 5-Methylthio-5-deoxy-D-ribulose 1-phosphate in the cytosol. 5-methylthioribose-1-phosphate isomerase (EC 5.3.1.23), encoded by WP_023606155.1.
- 5-Methylthio-5-deoxy-D-ribulose 1-phosphate -> H2O + 2,3-diketo-5-methylthio-1-phosphopentane in the cytosol. 5-Methylthio-5-deoxy-D-ribulose 1-phosphate dehydratase (EC 4.2.1.109), no gene assigned.
- 3 H2O + 2,3-diketo-5-methylthio-1-phosphopentane -> Formate + 6 H+ + Phosphate + 2-keto-4-methylthiobutyrate in the cytosol. 2 3 diketo 5 methylthio 1 phosphopentane degradation reaction, no gene assigned.
- Ornithine -> Ammonium + L-Proline in the cytosol. Ornithine cyclodeaminase (EC 4.3.1.12), encoded by WP_023606731.1.